A KEGG organism pathway
Organism: Olleya sp. Bg11-27 (Prokaryotes > Bacteria > Bacteroidota > Olleya)
The steps and any description are KEGG's general ones. This genome's genes are matched to them by orthology.

[Reactions]
- Succinate + Quinone => Fumarate + Hydroquinone. Quinone + Succinate <=> Hydroquinone + Fumarate (R02164, EC 1.3.5.1). Catalysed by succinate dehydrogenase flavoprotein subunit: sdhA (CW732_04485); succinate dehydrogenase iron-sulfur subunit: CW732_04490; succinate dehydrogenase cytochrome b subunit: CW732_04480.

[Other genes on the map]
- CW732_12790: FAD-dependent oxidoreductase [K03885; EC 1.6.5.9]
- CW732_14260: FAD-dependent oxidoreductase [K03885; EC 1.6.5.9]
- cyoE (CW732_00660): protoheme IX farnesyltransferase [K02257; EC 2.5.1.141]
- CW732_00645: hypothetical protein [K02277; EC 7.1.1.9]
- CW732_00650: cytochrome oxidase subunit III [K02276; EC 7.1.1.9]
- CW732_00655: cytochrome oxidase subunit III [K02276; EC 7.1.1.9]
- CW732_00795: cytochrome c oxidase subunit I [K02274; EC 7.1.1.9]
- CW732_00800: cytochrome C oxidase subunit II [K02275; EC 7.1.1.9]
- CW732_07920: heme A synthase [K02259; EC 1.17.99.9]
- CW732_15105: cytochrome C oxidase Cbb3 [K15862; EC 7.1.1.9]
- CW732_15100: CcoQ/FixQ family Cbb3-type cytochrome c oxidase assembly chaperone [K00407]
- CW732_08120: hypothetical protein [K00406]
- CW732_15095: cytochrome C oxidase subunit III [K00406]
- CW732_14960: cytochrome ubiquinol oxidase subunit I [K00425; EC 7.1.1.7]
- cydB (CW732_14955): cytochrome d ubiquinol oxidase subunit II [K00426; EC 7.1.1.7]
- CW732_03425: F0F1 ATP synthase subunit alpha [K02111; EC 7.1.2.2, 7.2.2.1]
- CW732_01800: F0F1 ATP synthase subunit beta [K02112; EC 7.1.2.2, 7.2.2.1]
- atpG (CW732_03430): ATP synthase F1 subunit gamma [K02115]
- atpH (CW732_03420): ATP synthase F1 subunit delta [K02113]
- CW732_01805: hypothetical protein [K02114]
- atpB (CW732_03405): ATP synthase F0 subunit A [K02108]
- atpF (CW732_03415): ATP synthase F0 subunit B [K02109]
- atpE (CW732_03410): ATP synthase F0 subunit C [K02110]
- CW732_06550: inorganic pyrophosphatase [K01507; EC 3.6.1.1]
- ppk1 (CW732_11455): polyphosphate kinase 1 [K00937; EC 2.7.4.1]

Name of this pathway: Oxidative phosphorylation - Olleya sp. Bg11-27
KEGG pathway oll00190
Class: Metabolism > Energy metabolism

[Modules complete in this genome]
- Cytochrome c oxidase, cbb3-type (M00156)
- Cytochrome c oxidase, prokaryotes (M00155)
- F-type ATPase, prokaryotes and chloroplasts (M00157)
